Aminoacyl-tRNA synthetases in [Leptolyngbya] sp. PCC 7376

Genome GCF_000316605.1 (Cyanobacteriota); 23 of 26 orthologous groups present.

- AlaS, Alanyl-tRNA synthetase (COG0013; EC 6.1.1.7): LEPTO7376_RS08815 (WP_015133857.1, 877 aa)
- AsnS, Aspartyl/asparaginyl-tRNA synthetase (COG0017; EC 6.1.1.22): LEPTO7376_RS17005 (WP_015135362.1, 460 aa)
- ArgS, Arginyl-tRNA synthetase (COG0018; EC 6.1.1.19): LEPTO7376_RS17870 (WP_015135512.1, 585 aa)
- AspS, Aspartyl-tRNA synthetase (COG0173; EC 6.1.1.12): LEPTO7376_RS05850 (WP_015133295.1, 597 aa)
- CysS, Cysteinyl-tRNA synthetase (COG0215; EC 6.1.1.16): LEPTO7376_RS23060 (WP_015136398.1, 474 aa)
- GatA, Asp-tRNAAsn/Glu-tRNAGln amidotransferase A subunit or related amidase (COG0154; EC 6.3.5.7): LEPTO7376_RS22250 (WP_015136257.1, 485 aa)
- GatB, Asp-tRNAAsn/Glu-tRNAGln amidotransferase B subunit (COG0064): LEPTO7376_RS10120 (WP_015134085.1, 495 aa)
- GatC, Asp-tRNAAsn/Glu-tRNAGln amidotransferase C subunit (COG0721): LEPTO7376_RS10045 (WP_015134075.1, 97 aa)
- GlyS, Glycyl-tRNA synthetase beta subunit (COG0751; EC 6.1.1.14): LEPTO7376_RS02525 (WP_015132716.1, 713 aa)
- GlyQ, Glycyl-tRNA synthetase alpha subunit (COG0752; EC 6.1.1.14): LEPTO7376_RS17070 (WP_015135373.1, 294 aa)
- HisS, Histidyl-tRNA synthetase (COG0124; EC 6.1.1.21): LEPTO7376_RS19185 (WP_015135735.1, 430 aa)
- IleS, Isoleucyl-tRNA synthetase (COG0060; EC 6.1.1.5): LEPTO7376_RS13590 (WP_015134743.1, 963 aa)
- LeuS, Leucyl-tRNA synthetase (COG0495; EC 6.1.1.4): LEPTO7376_RS19115 (WP_015135721.1, 851 aa)
- LysU, Lysyl-tRNA synthetase (class II) (COG1190; EC 6.1.1.6): LEPTO7376_RS02490 (WP_015132710.1, 511 aa)
- MetG, Methionyl-tRNA synthetase (COG0143; EC 6.1.1.10): LEPTO7376_RS12000 (WP_015134436.1, 530 aa)
- PheS, Phenylalanyl-tRNA synthetase alpha subunit (COG0016; EC 6.1.1.20): LEPTO7376_RS20480 (WP_015135950.1, 335 aa)
- PheT, Phenylalanyl-tRNA synthetase beta subunit (COG0072; EC 6.1.1.20): LEPTO7376_RS07515 (WP_015133607.1, 809 aa)
- ProS, Prolyl-tRNA synthetase (COG0442; EC 6.1.1.15): LEPTO7376_RS19965 (WP_015135861.1, 601 aa)
- SerS, Seryl-tRNA synthetase (COG0172; EC 6.1.1.11): LEPTO7376_RS10750 (WP_015134202.1, 427 aa)
- TrpS, Tryptophanyl-tRNA synthetase (COG0180; EC 6.1.1.2): LEPTO7376_RS08450 (WP_015133783.1, 335 aa)
- TyrS, Tyrosyl-tRNA synthetase (COG0162; EC 6.1.1.1): LEPTO7376_RS14810 (WP_015134975.1, 391 aa)
- ThrS, Threonyl-tRNA synthetase (COG0441; EC 6.1.1.3): LEPTO7376_RS14730 (WP_015134959.1, 604 aa)
- ValS, Valyl-tRNA synthetase (COG0525; EC 6.1.1.9): LEPTO7376_RS22225 (WP_015136252.1, 913 aa)
Not found in this genome: GRS1 (COG0423), LysS (COG1384), SepRS (COG2024)
